Organism: Sequoiadendron giganteum
Source: MapMan bin assignment (PLAZA 5.0)

Coat protein II (COPII) coatomer machinery (31):
SEGI_00272, SEGI_00489, SEGI_01925, SEGI_03403, SEGI_06746, SEGI_10169, SEGI_10344, SEGI_10620, SEGI_13967, SEGI_14216, SEGI_14915, SEGI_16606, SEGI_16854, SEGI_17753, SEGI_20599, SEGI_21503, SEGI_21673, SEGI_24364, SEGI_26714, SEGI_28359, SEGI_28955, SEGI_29278, SEGI_30206, SEGI_31101, SEGI_34610,
SEGI_38249, SEGI_38798, SEGI_39250, SEGI_39515, SEGI_40587, SEGI_41207

Protein cargo receptor activities (7):
SEGI_36187, SEGI_24677, SEGI_34594, SEGI_18710, SEGI_11762, SEGI_04097, SEGI_08127

Tethering (6):
SEGI_19211, SEGI_33381, SEGI_00661, SEGI_30669, SEGI_28528, SEGI_05351

MapMan bin: Vesicle trafficking > ER export trafficking
Identifier: 22.1
Parent bin: Vesicle trafficking
Child terms with annotated genes: Vesicle trafficking > ER export trafficking > Coat protein II (COPII) coatomer machinery (31); Vesicle trafficking > ER export trafficking > protein cargo receptor activities (7); Vesicle trafficking > ER export trafficking > vesicle tethering (6)
